Organism: Arachidicoccus rhizosphaerae. Proteins placed by automatic annotation (unreviewed entries).

Member: aldose 1-epimerase (EC 5.1.3.3). Genes: SAMN05192529_101135 (A0A1H3VHL3), SAMN05192529_11240 (A0A1H3ZUA4)
  alpha-D-glucose = beta-D-glucose [RHEA:10264]

Pathway: hexose metabolism (carbohydrate metabolism) in Arachidicoccus rhizosphaerae.
